Organism: Mus musculus (translated from human by orthology)

Regulation collected from pathway and interaction resources:
- Chek1 (Serine/threonine-protein kinase Chk1) inhibits (majority of sources) or activates [this gene product] [ACSN, BioGRID, DIP, HINT, HPRD, HPRD-phos, KEGG, Kinexus, NCI-PID, PhosphoPoint, PhosphoSite, REACH, RLIMS-P, Reactome, SIGNOR, SPIKE, Sparser, Wang, dbPTM, iPTMnet, phosphoELM; PMID 15459660, 15798197, 17102137, 17116885, 17296725, 17384638, 17568790, 17582221, 18677104, 19793801, 20126263, 12399544, 12963847, 9278511, 12676583, 12759351, 17292828, 18480045, 11298456, 12110582, 14559997, 14681206, 15736430, 16488126, 16682204, 16697662, 17030123, 18167338, 19075565, 20068082, 20798862, 20860841, 21148633, 21252624, 21376736, 22040655, 22263797, 22353182, 22655267, 23335075, 24503238, 25936524, 27038604, 27213455, 27493659, 27908669, 28150240, 28951130, 29435105, 29725502, 30266203, 32764536, 33793048, 14752276, 16647857]
- Chek2 (Serine/threonine-protein kinase Chk2) inhibits (majority of sources) or activates [this gene product] [ACSN, HINT, HPRD, HPRD-phos, IntAct, Kinexus, NCI-PID, PhosphoNetworks, PhosphoPoint, PhosphoSite, REACH, RLIMS-P, Reactome, SIGNOR, SPIKE, Sparser, Wang, dbPTM, iPTMnet, phosphoELM; PMID 15459660, 15810020, 17464182, 17568790, 18566216, 20126263, 10724175, 11298456, 12676583, 12759351, 14559997, 18480045, 12399544, 24882577, 16682204, 19062161, 20514219, 20587702, 20860841, 21222199, 22263797, 22353182, 23855452, 27038604, 28951130, 29725502, 30266203, 33364954, 9836640, 18285803, 14681206]
- Cdk1 (Cyclin-dependent kinase 1) activates [this gene product] [ACSN, ELM, HPRD, HPRD-phos, NetworKIN, PhosphoPoint, PhosphoSite, REACH, RLIMS-P, SIGNOR, Sparser, iPTMnet, phosphoELM; PMID 1075565, 12124778, 15279786, 15917306, 17303408, 17568790, 17660363, 18073536, 18590585, 18786381, 19652693, 7575488, 12411508, 19413330, 17570479, 17172867, 27580187, 18167338, 18927152, 21379580, 22263797, 27038604, 34363019]
- Btrc (F-box/WD repeat-containing protein 1A) activates [this gene product] [ACSN, HINT, HPRD, IntAct, SIGNOR, SPIKE; PMID 11900249, 12648680, 15459660, 15703371, 16697054, 17884153, 18931676, 19270156, 19622404, 19686080, 19809470, 19847258, 14603323, 14681206, 14752276, 19615732, 27880917, 33961781, 15340381]
- Fbxw11 (F-box/WD repeat-containing protein 11) acts on [this gene product] [ACSN, HINT, HPRD, IntAct, SPIKE; PMID 11900249, 12648680, 15459660, 15703371, 16697054, 17884153, 18931676, 19270156, 19622404, 19686080, 19809470, 19847258, 14603323, 14681206, 27880917, 28330616, 33961781]
- Ccnb1 (G2/mitotic-specific cyclin-B1) acts on [this gene product] [ACSN, BioGRID, DIP, HPRD, Lit-BM-17, REACH, Sparser; PMID 1075565, 12124778, 15279786, 15917306, 17303408, 17568790, 17660363, 18073536, 18590585, 18786381, 19652693, 7575488, 1836978, 23397142, 27038604, 27580187]
- Skp1 (S-phase kinase-associated protein 1) acts on [this gene product] [ACSN, HINT, InnateDB; PMID 11900249, 12648680, 15459660, 15703371, 16697054, 17884153, 18931676, 19270156, 19622404, 19686080, 19809470, 19847258, 12234927, 28330616]
- Cul1 (Cullin-1) acts on [this gene product] [ACSN, InnateDB; PMID 11900249, 12648680, 15459660, 15703371, 16697054, 17884153, 18931676, 19270156, 19622404, 19686080, 19809470, 19847258, 12234927]
- Myc (Myc proto-oncogene protein) activates [this gene product] [ACSN, SPIKE, Wang; PMID 12584560, 15121849, 15814658, 16908182, 17558397, 17873522, 2006410, 20551172, 21406394, 8425218, 11602341]
- Max (Protein max) activates [this gene product] [ACSN, Wang; PMID 12584560, 15121849, 15814658, 16908182, 17558397, 17873522, 2006410, 20551172, 21406394, 8425218]
- Gsk3b (Glycogen synthase kinase-3 beta) inhibits [this gene product] [HPRD, NetworKIN, PhosphoSite, REACH, RLIMS-P, SIGNOR, Sparser, iPTMnet, phosphoELM; PMID 17570479, 18480045, 18167338, 19230643, 20348946, 22655267, 27038604, 28680535, 29725502]
- Cdk2 (Cyclin-dependent kinase 2) activates or inhibits [this gene product] [HINT, HPRD, Kinexus, PhosphoPoint, PhosphoSite, REACH, SIGNOR, SPIKE, Wang, iPTMnet; PMID 16191191, 8617791, 12388094, 12411508, 17110335, 27580187, 16189514]
- Csnk1a1 inhibits [this gene product] [ELM, PhosphoSite, RLIMS-P, SIGNOR, SPIKE, Sparser, iPTMnet, phosphoELM; PMID 20348946, 14681206, 19734889, 29725502, 29793495, 21252624]
- Raf1 (RAF proto-oncogene serine/threonine-protein kinase) acts on [this gene product] [BioGRID, DIP, HINT, HPRD, PhosphoPoint, SPIKE; PMID 9230211, 7744247, 7644510, 10373531, 16189514]
- Foxm1 activates [this gene product] [SPIKE; PMID 11391529, 11572993, 15689977, 16314512]
- Plk3 inhibits [this gene product] [PhosphoSite, REACH, SIGNOR, Sparser, dbPTM, iPTMnet; PMID 18167338, 19230643, 20348946, 21376736]
- Ccne1 (G1/S-specific cyclin-E1) activates [this gene product] [HINT, HPRD, LMPID, Wang; PMID 20530684, 8617791, 9234691]
- Pim1 (Serine/threonine-protein kinase pim-1) acts on [this gene product] [HPRD, HPRD-phos, PhosphoNetworks, PhosphoPoint, PhosphoSite, iPTMnet, phosphoELM; PMID 12411508, 19413330, 10373478]
- Stk38 (Serine/threonine-protein kinase 38) inhibits [this gene product] [REACH, SIGNOR, Sparser; PMID 25936524, 28680535, 32537488]
- E2f1 (Transcription factor E2F1) activates [this gene product] [ACSN, SPIKE, Wang; PMID 15210709, 18319725]
- E2f3 inhibits [this gene product] [ACSN, SPIKE; PMID 15210709, 18319725]
- E2f4 (Transcription factor E2F4) activates (majority of sources) or inhibits [this gene product] [ACSN, SPIKE, Wang; PMID 11799067, 18319725]
- E2f6 (Transcription factor E2F6) activates [this gene product] [ACSN, SPIKE; PMID 12004135, 18319725]
- Mapkapk2 (MAP kinase-activated protein kinase 2) inhibits [this gene product] [SIGNOR, SPIKE; PMID 17292828, 15629715]
- Smad3 (SMAD family member 3) inhibits [this gene product] [HPRD, Lit-BM-17, Wang; PMID 15798217, 21988832]
- Cdc14a (Dual specificity protein phosphatase CDC14A) acts on [this gene product] [DEPOD; PMID 17172867]
- Cdc14b (Dual specificity protein phosphatase CDC14B) acts on [this gene product] [DEPOD; PMID 21379580]
- Cdk4 (Cyclin-dependent kinase 4) acts on [this gene product] [PhosphoSite; PMID 28192398]
- Csnk1e inhibits [this gene product] [SPIKE; PMID 21252624]
- Dyrk2 (Dual specificity tyrosine-phosphorylation-regulated kinase 2) inhibits [this gene product] [SIGNOR, Sparser; PMID 34363019]
- Egfr (Epidermal growth factor receptor) acts on [this gene product] [HPRD, PhosphoPoint; PMID 11912208]
- Fzr1 (Fizzy-related protein homolog) inhibits [this gene product] [SIGNOR; PMID 12234927]
- Map3k5 (Mitogen-activated protein kinase kinase kinase 5) acts on [this gene product] [HPRD, Lit-BM-17, PhosphoPoint; PMID 11416155]
- Mapk14 (Mitogen-activated protein kinase 14) inhibits [this gene product] [SPIKE; PMID 19289404]
- Pim2 inhibits [this gene product] [SIGNOR; PMID 22506047]
- Rock1 (Rho-associated protein kinase 1) inhibits (majority of sources) or activates [this gene product] [CancerCellMap, HPRD, NetPath, PhosphoPoint, SPIKE, Wang; PMID 14657354]
- Rps6ka1 inhibits [this gene product] [HPRD, PhosphoSite, SIGNOR, iPTMnet, phosphoELM; PMID 23708659]
- Src (Proto-oncogene tyrosine-protein kinase Src) acts on [this gene product] [PhosphoSite, REACH, RLIMS-P, Sparser; PMID 27485204]
- Usp17lb (Ubiquitin carboxyl-terminal hydrolase 17-like protein B) activates [this gene product] [SPIKE; PMID 20228808]
- Usp17ld (Ubiquitin carboxyl-terminal hydrolase 17-like protein D) activates [this gene product] [SPIKE; PMID 20228808]
- Signalling regulators without a cited paper, each activates [this gene product]: Mapk3, Tgfbr2 [PhosphoNetworks, Wang]; Plk1, Tfdp1 [Wang]
- Signalling regulators without a cited paper, each inhibits [this gene product]: Rbl1, Rbl2, Tfdp2 [Wang]; Smad4 [Cui2007, Wang]
- Myc (Myc proto-oncogene protein) induces transcription of [this gene product] [DoRothEA-A, DoRothEA-reviews, ExTRI, RegNetwork, SIGNOR, TRED, DoRothEA confidence A; PMID 10205150, 11154267, 15677471, 17671423, 8994810, 9371770, 14519204]
- E2f1 (Transcription factor E2F1) induces transcription of [this gene product] [ARACNe-GTEx, GEREDB, JASPAR, KEGG, KEGG-MEDICUS, PAZAR, RegNetwork, SIGNOR, TFactS, TRED, DoRothEA confidence A; PMID 11154267, 11799067, 19633359]
- Tp53 (Cellular tumor antigen p53) represses transcription of [this gene product] [ExTRI, GEREDB, NTNU.Curated; PMID 17001315, 18281511, 19060337]
- Atf3 (Cyclic AMP-dependent transcription factor ATF-3) represses transcription of [this gene product] [ExTRI, NTNU.Curated; PMID 19060337, 23693077]
- E2f4 (Transcription factor E2F4) induces transcription of [this gene product] [ENCODE-proximal, ExTRI, NTNU.Curated, PAZAR, ReMap, RegNetwork, TFactS, TRED, DoRothEA confidence A; PMID 11799067, 9858615]
- Hmga1 (High mobility group protein HMG-I/HMG-Y) induces transcription of [this gene product] [ARACNe-GTEx, ExTRI, GEREDB, TRRUST, DoRothEA confidence A; PMID 19633359, 22249617]
- Nanog (Homeobox protein NANOG) represses transcription of [this gene product] [DoRothEA-A, ExTRI, HTRI, HTRIdb, NTNU.Curated, TRRUST, DoRothEA confidence A; PMID 17761754, 19139263]
- Foxm1 induces transcription of [this gene product] [ARACNe-GTEx, ExTRI, NTNU.Curated, TFe, TRRUST, DoRothEA confidence A; PMID 23240008]
- Hif1a (Hypoxia-inducible factor 1-alpha) represses transcription of [this gene product] [ExTRI, NTNU.Curated; PMID 17671423]
- Lin28a (Protein lin-28 homolog A) induces transcription of [this gene product] [TRRUST, DoRothEA confidence D; PMID 22467868]
- Msc (Musculin) represses transcription of [this gene product] [TRRUST, DoRothEA confidence D; PMID 15213307]
- Smad3 (SMAD family member 3) represses transcription of [this gene product] [SIGNOR; PMID 22740686]
- Sp3 (Transcription factor Sp3) induces transcription of [this gene product] [ExTRI, NTNU.Curated; PMID 19621387]
- Sp4 induces transcription of [this gene product] [ExTRI, NTNU.Curated; PMID 19621387]
- Tp63 (Tumor protein 63) represses transcription of [this gene product] [ExTRI, NTNU.Curated; PMID 17001315]
- Tp73 (Tumor protein p73) represses transcription of [this gene product] [ExTRI, NTNU.Curated; PMID 17001315]
- Phosphorylation at Ser18 by Cdk1 [HPRD, KEA, PhosphoSite, REACH, RLIMS-P, SIGNOR, Sparser, phosphoELM; PMID 12411508, 17570479, 18167338, 18927152, 22263797, 27038604, 34363019]; Dyrk2 [PhosphoSite, SIGNOR; PMID 34363019]; Cdk2 [KEA; PMID 12411508]
- Phosphorylation at Ser40 by Cdk6 [SIGNOR; PMID 28192398]; Ccnd3 [SIGNOR; PMID 28192398]; Cdk4 [PhosphoSite, SIGNOR; PMID 28192398]; Ccnd1 [PhosphoSite, SIGNOR; PMID 28192398]
- Phosphorylation at Ser75 by Chek1 [HPRD, KEA, PhosphoSite, REACH, RLIMS-P, SIGNOR, Sparser, dbPTM, phosphoELM; PMID 12110582, 12759351, 14681206, 16682204, 18167338, 18480045, 19075565, 20068082, 20798862, 20860841, 21252624, 21376736, 22040655, 22263797, 22353182, 22655267, 24503238, 25936524, 27038604, 27213455, 27908669, 29435105, 29725502, 32764536]; Gsk3b [HPRD, PhosphoSite, REACH, RLIMS-P, SIGNOR, Sparser, phosphoELM; PMID 18167338, 19230643, 20348946, 22655267, 27038604, 28680535, 29725502]; Stk38 [REACH, SIGNOR, Sparser; PMID 25936524, 28680535, 32537488]
- Phosphorylation at Ser76 by Chek1 [HPRD, KEA, PhosphoSite, REACH, RLIMS-P, SIGNOR, Sparser, dbPTM, phosphoELM; PMID 12110582, 12759351, 14681206, 16682204, 18167338, 18480045, 19075565, 20068082, 20798862, 20860841, 21252624, 21376736, 22040655, 22263797, 22353182, 22655267, 24503238, 25936524, 27038604, 27213455, 27908669, 29435105, 29725502, 32764536]; Gsk3b [HPRD, PhosphoSite, REACH, RLIMS-P, SIGNOR, Sparser, phosphoELM; PMID 18167338, 19230643, 20348946, 22655267, 27038604, 28680535, 29725502]; Stk38 [REACH, SIGNOR, Sparser; PMID 25936524, 28680535, 32537488]
- Phosphorylation at Ser78 by Csnk1a1 [SIGNOR; PMID 20348946]
- Phosphorylation at Thr79 by Plk3 [SIGNOR; PMID 18167338]
- Phosphorylation at Ser81 by Csnk1a1 [PhosphoSite, SIGNOR, Sparser, phosphoELM; PMID 20348946, 29793495]; Nek11 [SIGNOR; PMID 19734889]; Csnk1a1 [SIGNOR; PMID 20348946]
- Phosphorylation at Ser87 by Dyrk2 [SIGNOR; PMID 34363019]; Nek11 [SIGNOR; PMID 19734889]
- Phosphorylation at Ser115 by Cdk1 [SIGNOR; PMID 12411508]
- Phosphorylation at Ser123 by Chek2 [HPRD, KEA, NCI-PID, PhosphoNetworks, PhosphoSite, REACH, RLIMS-P, Reactome, SIGNOR, Sparser, dbPTM, phosphoELM; PMID 11298456, 12399544, 12676583, 12759351, 16682204, 19062161, 20514219, 20587702, 20860841, 21222199, 22263797, 27038604, 29725502, 30266203, 33364954, 9836640, 14681206]; Chek1 [HPRD, KEA, NCI-PID, PhosphoSite, REACH, RLIMS-P, Reactome, SIGNOR, Sparser, dbPTM, phosphoELM; PMID 12399544, 11298456, 12676583, 12759351, 15736430, 16488126, 16682204, 19075565, 20068082, 20860841, 21376736, 27493659, 30266203, 14681206]
- Phosphorylation at Ser125 by Chek2 [HPRD, KEA, NCI-PID, PhosphoNetworks, PhosphoSite, REACH, RLIMS-P, Reactome, SIGNOR, Sparser, dbPTM, phosphoELM; PMID 11298456, 12399544, 12676583, 12759351, 16682204, 19062161, 20514219, 20587702, 20860841, 21222199, 22263797, 27038604, 29725502, 30266203, 33364954, 9836640, 14681206]; Chek1 [HPRD, KEA, NCI-PID, PhosphoSite, REACH, RLIMS-P, Reactome, SIGNOR, Sparser, dbPTM, phosphoELM; PMID 12399544, 11298456, 12676583, 12759351, 15736430, 16488126, 16682204, 19075565, 20068082, 20860841, 21376736, 27493659, 30266203, 14681206]
- Phosphorylation at Ser172 by Chek2 [SIGNOR; PMID 12676583, 14559997]; Chek1 [SIGNOR; PMID 20068082]
- Phosphorylation at Ser179 by Chek1 [HPRD, KEA, NCI-PID, PhosphoSite, REACH, SIGNOR, Sparser, dbPTM, phosphoELM; PMID 12676583, 14559997, 12399544, 16697662, 19075565, 20068082, 20860841, 23335075, 27038604, 28150240, 28951130, 33793048, 12759351]; Chek2 [HPRD, KEA, PhosphoSite, REACH, SIGNOR, phosphoELM; PMID 12676583, 14559997, 20860841, 28951130]
- Phosphorylation at Ser185 by Dyrk2 [PhosphoSite, SIGNOR; PMID 34363019]
- Phosphorylation at Ser253 by Chek1 [HPRD, KEA; PMID 12676583]; Chek2 [HPRD, KEA, PhosphoNetworks; PMID 12676583]
- Phosphorylation at Ser255 by Cdk2 [SIGNOR; PMID 17110335]
- Phosphorylation at Ser271 by Chek1 [SIGNOR; PMID 20068082]; Chek2 [SIGNOR; PMID 12676583]
- Phosphorylation at Ser284 by Cdk1 [PhosphoSite, REACH; PMID 27580187, 34363019]; Dyrk2 [PhosphoSite, SIGNOR, Sparser; PMID 34363019]; Cdk2 [PhosphoSite, REACH; PMID 27580187]
- Dephosphorylation at Ser322 by Cdc14a [DEPOD; PMID 17172867]
- Phosphorylation at Ser322 by Dyrk2 [PhosphoSite, SIGNOR; PMID 34363019]
- Phosphorylation at Thr497 by Chek1 [SIGNOR; PMID 20068082]
- Binding partners, no direction known: Ar [HPRD, NetPath; PMID 19013180]; Hras [DIP, HPRD; PMID 7744247]; Rbp3 [KEGG]; Ywhab [DIP, HINT, HPRD, IntAct, Lit-BM-17, SPIKE; PMID 7644510, 28330616, 16189514]; Ywhae [DIP, DOMINO, HINT, HPRD, IntAct, Lit-BM-17, SPIKE; PMID 7644510, 14559997, 35271311, 16189514]; Ywhaq [BioGRID, HINT; PMID 15161933, 14559997, 19289404, 28330616]; Ywhaz [HINT, HPRD, IntAct, Lit-BM-17, SPIKE; PMID 11912208, 15161933, 35271311]

Target: Cdc25a
Identifier: P48964
Protein name: M-phase inducer phosphatase 1